# RNA processing > pre-mRNA splicing > U6-associated LSm accessory ribonucleoprotein complex > component LSm3

Organism: Populus trichocarpa
Source: MapMan bin assignment (PLAZA 5.0)

Genes assigned to this bin (2):
- LOC7467821 (sm-like protein LSM3B)
- LOC7469218 (sm-like protein LSM3B)

Identifier: 16.2.3.3
Parent bin: RNA processing > pre-mRNA splicing > U6-associated LSm accessory ribonucleoprotein complex
